AGORA2 Aeromicrobium massiliense JC14: Tyrosine metabolism
Organism: Aeromicrobium massiliense JC14
4 reactions and 8 genes.

- L-Arogenate + Nicotinamide adenine dinucleotide <=> Carbon dioxide + Nicotinamide adenine dinucleotide - reduced + L-tyrosine in the cytosol. Arogenate dehydrogenase (NAD+) (EC 1.3.1.43), encoded by HGAM_RS12635.
- L-Arogenate + Nicotinamide adenine dinucleotide phosphate <=> Carbon dioxide + Nicotinamide adenine dinucleotide phosphate - reduced + L-tyrosine in the cytosol. Arogenate dehydrogenase (NADP+) (EC 1.3.1.78), encoded by HGAM_RS12635.
- 2-Oxoglutarate + L-tyrosine <=> 3-(4-hydroxyphenyl)pyruvate + L-glutamate in the cytosol. Tyrosine Transaminase (EC 2.6.1.1, 2.6.1.5, 2.6.1.57, 2.6.1.9), encoded by (HGAM_RS06865 or HGAM_RS09770 or HGAM_RS05555) or (HGAM_RS04265 and HGAM_RS15485).
- 3-(4-hydroxyphenyl)pyruvate + O2 => Carbon dioxide + homogentisate in the cytosol. 4-Hydroxyphenylpyruvate:Oxygen Oxidoreductase (EC 1.13.11.27), encoded by HGAM_RS01840 or HGAM_RS08850.